EMBL GEMs Pontibacillus yanchengensis Y32: Cofactor and Prosthetic Group Biosynthesis
Organism: Pontibacillus yanchengensis Y32
92 reactions and 89 genes.
The model file names no subsystems; reactions are grouped by the subsystem or pathway that their identifiers have in BiGG, VMH, KEGG or MetaCyc, so a group may be only a fragment of its pathway.

1. Acyl-carrier protein synthase (ACPS1), EC 2.7.8.7
   Apoprotein + Coenzyme A => Acyl carrier protein + H+ + Adenosine 3',5'-bisphosphate  (cytosol)
   Genes: WP_036821608.1

2. 4-amino-4-deoxychorismate synthase (ADCS), EC 2.6.1.85
   Chorismate + L-Glutamine => 4-amino-4-deoxychorismate + L-Glutamate  (cytosol)
   Genes: WP_036817816.1

3. 4-aminobenzoate synthase (ADCL), EC 4.1.3.38
   4-amino-4-deoxychorismate => 4-Aminobenzoate + H+ + Pyruvate  (cytosol)
   Genes: WP_036817816.1 or WP_036824486.1

4. 1-deoxy-D-xylulose 5-phosphate synthase (DXPS), EC 2.2.1.7
   Glyceraldehyde 3-phosphate + H+ + Pyruvate => CO2 + 1-deoxy-D-xylulose 5-phosphate  (cytosol)
   Genes: WP_036824242.1

5. 1-deoxy-D-xylulose reductoisomerase (DXPRIi), EC 1.1.1.267
   1-deoxy-D-xylulose 5-phosphate + H+ + Nicotinamide adenine dinucleotide phosphate - reduced => 2-C-methyl-D-erythritol 4-phosphate + Nicotinamide adenine dinucleotide phosphate  (cytosol)
   Genes: WP_036816435.1

6. 2-C-methyl-D-erythritol 4-phosphate cytidylyltransferase (MEPCT), EC 2.7.7.60
   2-C-methyl-D-erythritol 4-phosphate + CTP + H+ => 4-(cytidine 5'-diphospho)-2-C-methyl-D-erythritol + Diphosphate  (cytosol)
   Genes: WP_036819890.1

7. 4-(cytidine 5'-diphospho)-2-C-methyl-D-erythritol kinase (CDPMEK), EC 2.7.1.148
   4-(cytidine 5'-diphospho)-2-C-methyl-D-erythritol + ATP => 2-phospho-4-(cytidine 5'-diphospho)-2-C-methyl-D-erythritol + ADP + H+  (cytosol)
   Genes: WP_036822696.1

8. 2-C-methyl-D-erythritol 2,4-cyclodiphosphate synthase (MECDPS), EC 4.6.1.12
   2-phospho-4-(cytidine 5'-diphospho)-2-C-methyl-D-erythritol => 2-C-methyl-D-erythritol 2,4-cyclodiphosphate + CMP  (cytosol)
   Genes: WP_036819887.1

9. 2C-methyl-D-erythritol 2,4 cyclodiphosphate dehydratase (MECDPDH2)
   2-C-methyl-D-erythritol 2,4-cyclodiphosphate + Nicotinamide adenine dinucleotide - reduced => 1-hydroxy-2-methyl-2-(E)-butenyl 4-diphosphate + H2O + Nicotinamide adenine dinucleotide  (cytosol)
   Genes: WP_036818345.1

10. 1-hydroxy-2-methyl-2-(E)-butenyl 4-diphosphate reductase (dmpp) (DMPPS), EC 1.17.1.2
   H+ + 1-hydroxy-2-methyl-2-(E)-butenyl 4-diphosphate + Nicotinamide adenine dinucleotide - reduced => Dimethylallyl diphosphate + H2O + Nicotinamide adenine dinucleotide  (cytosol)
   Genes: WP_036818337.1 or WP_036818514.1

11. Dimethylallyltranstransferase (DMATT), EC 2.5.1.1
   Dimethylallyl diphosphate + Isopentenyl diphosphate => Geranyl diphosphate + Diphosphate  (cytosol)
   Genes: WP_052111135.1 or WP_084103169.1

12. Geranyltranstransferase (GRTT), EC 2.5.1.10
   Geranyl diphosphate + Isopentenyl diphosphate => Farnesyl diphosphate + Diphosphate  (cytosol)
   Genes: WP_036820647.1 or WP_084103169.1

13. Octaprenyl pyrophosphate synthase (OCTDPS), EC 2.5.1.90
   Farnesyl diphosphate + 5 Isopentenyl diphosphate => All-trans-Octaprenyl diphosphate + 5 Diphosphate  (cytosol)

14. 1,4-dihydroxy-2-naphthoate octaprenyltransferase (DHNAOT)
   1,4-Dihydroxy-2-naphthoate + All-trans-Octaprenyl diphosphate => 2-Demethylmenaquinone 8 + CO2 + H+ + Diphosphate  (cytosol)

15. S-adenosylmethione:2-demethylmenaquinone methyltransferase (AMMQT8_2)
   2-Demethylmenaquinone 8 + S-Adenosyl-L-methionine => S-Adenosyl-L-homocysteine + H+ + Menaquinone 8  (cytosol)
   Genes: WP_036823313.1

16. Isopentenyl-diphosphate D-isomerase (IPDDI), EC 5.3.3.2
   Isopentenyl diphosphate <=> Dimethylallyl diphosphate  (cytosol)
   Genes: WP_036818517.1

17. 1-hydroxy-2-methyl-2-(E)-butenyl 4-diphosphate reductase (ipdp) (IPDPS), EC 1.17.1.2
   H+ + 1-hydroxy-2-methyl-2-(E)-butenyl 4-diphosphate + Nicotinamide adenine dinucleotide - reduced => H2O + Isopentenyl diphosphate + Nicotinamide adenine dinucleotide  (cytosol)
   Genes: WP_036818337.1 or WP_036818514.1

18. Dihydrofolate synthase (DHFS), EC 6.3.2.17
   ATP + Dihydropteroate + L-Glutamate => ADP + 7,8-Dihydrofolate + H+ + Phosphate  (cytosol)
   Genes: WP_036816583.1

19. Dihydrofolate reductase (DHFR), EC 1.5.1.3
   7,8-Dihydrofolate + H+ + Nicotinamide adenine dinucleotide phosphate - reduced <=> Nicotinamide adenine dinucleotide phosphate + 5,6,7,8-Tetrahydrofolate  (cytosol)
   Genes: WP_036823863.1

20. Glutamyl-tRNA synthetase (GLUTRS), EC 6.1.1.24
   ATP + L-Glutamate + TRNA (Glu) => AMP + L-Glutamyl-tRNA(Glu) + Diphosphate  (cytosol)
   Genes: WP_036819884.1

21. Glutamyl-tRNA reductase (GLUTRR), EC 1.2.1.70
   L-Glutamyl-tRNA(Glu) + H+ + Nicotinamide adenine dinucleotide phosphate - reduced => L-Glutamate 1-semialdehyde + Nicotinamide adenine dinucleotide phosphate + TRNA (Glu)  (cytosol)
   Genes: WP_036816555.1

22. Glutamate-1-semialdehyde aminotransferase (G1SAT), EC 5.4.3.8
   L-Glutamate 1-semialdehyde <=> 5-Amino-4-oxopentanoate  (cytosol)
   Genes: WP_036816567.1 or WP_036822360.1

23. Porphobilinogen synthase (PPBNGS), EC 4.2.1.24
   2 5-Amino-4-oxopentanoate => H+ + 2 H2O + Porphobilinogen  (cytosol)
   Genes: WP_036816566.1

24. Hydroxymethylbilane synthase (HMBS), EC 4.3.1.8
   H2O + 4 Porphobilinogen => Hydroxymethylbilane + 4 Ammonium  (cytosol)
   Genes: WP_036816562.1

25. Uroporphyrinogen-III synthase (UPP3S), EC 4.2.1.75
   Hydroxymethylbilane => H2O + Uroporphyrinogen III  (cytosol)
   Genes: WP_036816565.1

26. Uroporphyrinogen methyltransferase (UPP3MT), EC 2.1.1.107
   2 S-Adenosyl-L-methionine + Uroporphyrinogen III => 2 S-Adenosyl-L-homocysteine + Dihydrosirohydrochlorin + H+  (cytosol)

27. Sirohydrochlorin dehydrogenase (NAD) (SHCHD2), EC 1.3.1.76
   Dihydrosirohydrochlorin + Nicotinamide adenine dinucleotide => H+ + Nicotinamide adenine dinucleotide - reduced + Sirohydrochlorin  (cytosol)
   Genes: WP_036819379.1

28. Sirohydrochlorin ferrochelatase (SHCHF), EC 4.99.1.4
   Fe2+ + Sirohydrochlorin => 3 H+ + Siroheme  (cytosol)
   Genes: WP_036819379.1

29. Uroporphyrinogen decarboxylase (uroporphyrinogen III) (UPPDC1), EC 4.1.1.37
   4 H+ + Uroporphyrinogen III => 4 CO2 + Coproporphyrinogen III  (cytosol)
   Genes: WP_036822544.1

30. Coproporphyrinogen oxidase (O2 required) (CPPPGO), EC 1.3.3.3
   Coproporphyrinogen III + 2 H+ + O2 => 2 CO2 + 2 H2O + Protoporphyrinogen IX  (cytosol)
   Genes: WP_036818270.1

31. Protoporphyrinogen oxidase (aerobic) (PPPGO), EC 1.3.3.4
   1.5 O2 + Protoporphyrinogen IX => 3 H2O + Protoporphyrin  (cytosol)
   Genes: WP_036821358.1 or WP_036822550.1

32. Ferrochelatase (FCLT), EC 4.99.1.1
   Fe2+ + Protoporphyrin => 2 H+ + Protoheme  (cytosol)

33. S-adenosylmethione:2-demthylmenaquinole methyltransferase (menaquinone 8) (AMMQLT8), EC 2.1.1.163
   2-Demethylmenaquinol 8 + S-Adenosyl-L-methionine => S-Adenosyl-L-homocysteine + H+ + Menaquinol 8  (cytosol)
   Genes: WP_036823313.1 or WP_036823955.1

34. 5-amino-6-(5-phosphoribosylamino)uracil reductase (APRAUR), EC 1.1.1.193
   5-Amino-6-(5'-phosphoribosylamino)uracil + H+ + Nicotinamide adenine dinucleotide phosphate - reduced => 5-Amino-6-(5'-phosphoribitylamino)uracil + Nicotinamide adenine dinucleotide phosphate  (cytosol)
   Genes: WP_036816871.1

35. Pyrimidine phosphatase (PMDPHT), EC 3.1.3.-
   5-Amino-6-(5'-phosphoribitylamino)uracil + H2O => 4-(1-D-Ribitylamino)-5-aminouracil + Phosphate  (cytosol)

36. Riboflavin synthase (RBFSa), EC 2.5.1.78
   4-(1-D-Ribitylamino)-5-aminouracil + 3,4-dihydroxy-2-butanone 4-phosphate => 6,7-Dimethyl-8-(1-D-ribityl)lumazine + 2 H2O + Phosphate  (cytosol)
   Genes: WP_036816748.1 and WP_036816751.1

37. Riboflavin synthase (RBFSb), EC 2.5.1.9
   2 6,7-Dimethyl-8-(1-D-ribityl)lumazine => 4-(1-D-Ribitylamino)-5-aminouracil + Riboflavin  (cytosol)
   Genes: WP_036816748.1 or (WP_036816748.1 and WP_036816751.1)

38. Riboflavin kinase (RBFK), EC 2.7.1.26
   ATP + Riboflavin => ADP + FMN + H+  (cytosol)
   Genes: WP_036816457.1

39. FMN adenylyltransferase (FMNAT), EC 2.7.7.2
   ATP + FMN + H+ => Flavin adenine dinucleotide oxidized + Diphosphate  (cytosol)
   Genes: WP_036816457.1

40. FMN reductase (FMNRx), EC 1.5.1.42
   FMN + H+ + Nicotinamide adenine dinucleotide - reduced => Reduced FMN + Nicotinamide adenine dinucleotide  (cytosol)
   Genes: WP_036821908.1 or WP_084103107.1

41. FMN reductase (FMNRx2), EC 1.5.1.39
   FMN + H+ + Nicotinamide adenine dinucleotide phosphate - reduced => Reduced FMN + Nicotinamide adenine dinucleotide phosphate  (cytosol)
   Genes: WP_036821908.1

42. Aspartate 1-decarboxylase (ASP1DC), EC 4.1.1.15
   L-Aspartate + H+ => Beta-Alanine + CO2  (cytosol)
   Genes: WP_036818593.1 or WP_036821024.1

43. Pantothenate synthase (PANTS), EC 6.3.2.1
   Beta-Alanine + ATP + (R)-Pantoate => AMP + H+ + (R)-Pantothenate + Diphosphate  (cytosol)
   Genes: WP_036818591.1

44. Pantothenate kinase (PNTK), EC 2.7.1.33
   ATP + (R)-Pantothenate => D-4'-Phosphopantothenate + ADP + H+  (cytosol)
   Genes: WP_036821237.1 or WP_036821757.1

45. L-aspartate oxidase (ASPO6), EC 1.4.3.16
   L-Aspartate + O2 => H+ + Hydrogen peroxide + Iminoaspartate  (cytosol)
   Genes: WP_036815966.1

46. Quinolinate synthase (QULNS), EC 2.5.1.72
   Dihydroxyacetone phosphate + Iminoaspartate => 2 H2O + Phosphate + Quinolinate  (cytosol)
   Genes: WP_036815978.1

47. Nicotinate-nucleotide diphosphorylase (carboxylating) (NNDPR), EC 2.4.2.19
   2 H+ + 5-Phospho-alpha-D-ribose 1-diphosphate + Quinolinate => CO2 + Nicotinate D-ribonucleotide + Diphosphate  (cytosol)
   Genes: WP_036815968.1

48. Cyclic pyranopterin monophosphate synthase (CPMPS), EC 4.1.99.18
   GTP + H2O => Cyclic pyranopterin monophosphate + Diphosphate  (cytosol)
   Genes: WP_036819344.1 and WP_036824179.1

49. Molybdopterin synthase (MPTS)
   Cyclic pyranopterin monophosphate + Cu2+ + 2 MoaD Protein with thiocarboxylate => 5 H+ + 2 MoaD Protein with carboxylate + Molybdopterin  (cytosol)
   Genes: WP_036815674.1 and WP_036815675.1

50. Molybdopterin synthase sulfurylase (MPTSS)
   ATP + H+ + MoaD Protein with carboxylate => MoaD Protein with bound AMP + Diphosphate  (cytosol)
   Genes: WP_036824275.1

51. MoaD sulfuration (nadh, assumed) (MOADSUx)
   IscS with bound sulfur + MoaD Protein with bound AMP + Nicotinamide adenine dinucleotide - reduced => AMP + IscS sulfur acceptor protein + MoaD Protein with thiocarboxylate + Nicotinamide adenine dinucleotide  (cytosol)
   Genes: WP_036815674.1 and WP_036823803.1

52. ISC Cysteine desulfuration (ICYSDS)
   L-Cysteine + IscS sulfur acceptor protein => L-Alanine + IscS with bound sulfur  (cytosol)
   Genes: WP_036823803.1

53. Molybdopterin adenylyltransferase (MPTAT), EC 2.7.7.75
   ATP + H+ + Molybdopterin => Adenylated molybdopterin + Diphosphate  (cytosol)
   Genes: WP_036817141.1

54. Bis-molybdenum cofactor synthase (BMOCOS)
   Molybdenum cofactor + Adenylated molybdopterin => AMP + Bis-molybdenum cofactor + Cu2+  (cytosol)
   Genes: WP_036820630.1

55. Bis-molybdopterin guanine dinucleotide synthase (single GDP) (BMOGDS1)
   Bis-molybdenum cofactor + GTP + H+ => Bis-molybdopterin mono-guanine dinucleotide + Diphosphate  (cytosol)
   Genes: WP_036823869.1

56. Bis-molybdopterin guanine dinucleotide synthase (BMOGDS2)
   Bis-molybdopterin mono-guanine dinucleotide + GTP + H+ => Bis-molybdopterin guanine dinucleotide + Diphosphate  (cytosol)
   Genes: WP_036823869.1

57. Molybdenum cofactor synthase (MOCOS)
   2 H+ + Molybdate + Adenylated molybdopterin => AMP + Cu2+ + H2O + Molybdenum cofactor  (cytosol)
   Genes: WP_036820630.1

58. 3,4-Dihydroxy-2-butanone-4-phosphate synthase (DB4PS), EC 4.1.99.12
   D-Ribulose 5-phosphate => 3,4-dihydroxy-2-butanone 4-phosphate + Formate + H+  (cytosol)
   Genes: WP_036816750.1

59. Glutathione hydralase (periplasmic) (GTHRDHpp), EC 3.4.19, 3.4.19.13
   Reduced glutathione + H2O => Cys-Gly + L-Glutamate  (periplasm)

60. GTP cyclohydrolase I (GTPCI), EC 3.5.4.16
   GTP + H2O => 2-Amino-4-hydroxy-6-(erythro-1,2,3-trihydroxypropyl)dihydropteridine triphosphate + Formate + H+  (cytosol)
   Genes: WP_036822970.1 or WP_036824053.1

61. Dihydroneopterin triphosphate pyrophosphatase (DNTPPA), EC 3.6.1.67
   2-Amino-4-hydroxy-6-(erythro-1,2,3-trihydroxypropyl)dihydropteridine triphosphate + H2O => Dihydroneopterin monophosphate + H+ + Diphosphate  (cytosol)
   Genes: WP_036815547.1 or WP_036817824.1 or WP_036822280.1 or WP_036824541.1 or WP_036824564.1

62. Dihydroneopterin monophosphate dephosphorylase (DNMPPA), EC 3.6.1.-
   Dihydroneopterin monophosphate + H2O => Dihydroneopterin + Phosphate  (cytosol)
   Genes: WP_036817824.1 or WP_036822280.1 or WP_036824564.1

63. GTP diphosphokinase (GTPDPK), EC 2.7.6.5
   ATP + GTP => AMP + Guanosine 3'-diphosphate 5'-triphosphate + H+  (cytosol)
   Genes: WP_036815629.1 or WP_036824142.1

64. Guanosine 3'-diphosphate 5'-triphosphate 3'-diphosphatase (GDPTPDP), EC 3.1.7.2
   Guanosine 3'-diphosphate 5'-triphosphate + H2O => GTP + Diphosphate  (cytosol)

65. Hydroxyethylthiazole kinase (HETZK), EC 2.7.1.50
   4-Methyl-5-(2-hydroxyethyl)-thiazole + ATP => 4-Methyl-5-(2-phosphoethyl)-thiazole + ADP + H+  (cytosol)
   Genes: WP_036824601.1

66. Thiamine-phosphate diphosphorylase (TMPPP), EC 2.5.1.3
   2-Methyl-4-amino-5-hydroxymethylpyrimidine diphosphate + 4-Methyl-5-(2-phosphoethyl)-thiazole + H+ => Diphosphate + Thiamin monophosphate  (cytosol)
   Genes: WP_036824598.1

67. Thiamine-phosphate kinase (TMPK), EC 2.7.4.16
   ATP + Thiamin monophosphate => ADP + Thiamine diphosphate  (cytosol)

68. Thiamin pyrophosphatase (TDP), EC 3.6.1.15
   H2O + Thiamine diphosphate => H+ + Phosphate + Thiamin monophosphate  (cytosol)
   Genes: WP_036817824.1

69. Hydroxymethylpyrimidine kinase (ATP) (HMPK1), EC 2.7.1.49
   4-Amino-5-hydroxymethyl-2-methylpyrimidine + ATP => 4-Amino-2-methyl-5-phosphomethylpyrimidine + ADP + H+  (cytosol)
   Genes: WP_036824273.1

70. Phosphomethylpyrimidine kinase (PMPK), EC 2.7.4.7
   4-Amino-2-methyl-5-phosphomethylpyrimidine + ATP => 2-Methyl-4-amino-5-hydroxymethylpyrimidine diphosphate + ADP  (cytosol)
   Genes: WP_036824273.1

71. 2-Methyl-4-amino-5-hydroxymethylpyrimidine diphosphatase (2MAHMP)
   2-Methyl-4-amino-5-hydroxymethylpyrimidine diphosphate + H2O => 4-Amino-2-methyl-5-phosphomethylpyrimidine + H+ + Phosphate  (cytosol)
   Genes: WP_036817824.1 or WP_036819369.1 or WP_036820380.1

72. Isochorismate synthase (ICHORS), EC 5.4.4.2
   Chorismate <=> Isochorismate  (cytosol)
   Genes: WP_084103095.1

73. 3-methyl-2-oxobutanoate hydroxymethyltransferase (MOHMT), EC 2.1.2.11
   3-Methyl-2-oxobutanoate + H2O + 5,10-Methylenetetrahydrofolate => 2-Dehydropantoate + 5,6,7,8-Tetrahydrofolate  (cytosol)
   Genes: WP_036818590.1

74. 2-dehydropantoate 2-reductase (DPR), EC 1.1.1.169
   2-Dehydropantoate + H+ + Nicotinamide adenine dinucleotide phosphate - reduced => Nicotinamide adenine dinucleotide phosphate + (R)-Pantoate  (cytosol)
   Genes: WP_036819249.1 or WP_036820016.1

75. NAD diphosphatase (NADDP), EC 3.6.1.9
   H2O + Nicotinamide adenine dinucleotide => AMP + 2 H+ + NMN  (cytosol)
   Genes: WP_036815517.1 or WP_036817737.1

76. Nicotinamide-nucleotide adenylyltransferase (NMNAT), EC 2.7.7.18
   ATP + H+ + NMN => Nicotinamide adenine dinucleotide + Diphosphate  (cytosol)
   Genes: WP_036818247.1

77. NAD kinase (NADK), EC 2.7.1.23
   ATP + Nicotinamide adenine dinucleotide => ADP + H+ + Nicotinamide adenine dinucleotide phosphate  (cytosol)
   Genes: WP_036815627.1

78. NAD synthase (nh3) (NADS1), EC 6.3.1.5
   ATP + Deamino-NAD+ + Ammonium => AMP + H+ + Nicotinamide adenine dinucleotide + Diphosphate  (cytosol)
   Genes: WP_036816645.1

79. Nicotinamidase (NNAM), EC 3.5.1.19
   H2O + Nicotinamide => Nicotinate + Ammonium  (cytosol)
   Genes: WP_036822988.1

80. Phosphopantothenoylcysteine decarboxylase (PPCDC), EC 4.1.1.36
   N-((R)-4-Phosphopantothenoyl)-L-cysteine + H+ => CO2 + Pantetheine 4'-phosphate  (cytosol)
   Genes: WP_036816230.1

81. Pantetheine-phosphate adenylyltransferase (PTPATi), EC 2.7.7.3
   ATP + H+ + Pantetheine 4'-phosphate => Dephospho-CoA + Diphosphate  (cytosol)
   Genes: WP_036820039.1

82. Dephospho-CoA kinase (DPCOAK), EC 2.7.1.24
   ATP + Dephospho-CoA => ADP + Coenzyme A + H+  (cytosol)
   Genes: WP_036822086.1

83. Ribosylnicotinamide kinase (RNMK), EC 2.7.1.22
   ATP + N Ribosylnicotinamide C11H15N2O5 => ADP + H+ + NMN  (cytosol)
   Genes: WP_036821027.1

84. O-succinylbenzoate-CoA synthase (SUCBZS), EC 4.2.1.113
   2-Succinyl-6-hydroxy-2,4-cyclohexadiene-1-carboxylate => H2O + O-Succinylbenzoate  (cytosol)
   Genes: WP_036821066.1

85. O-succinylbenzoate-CoA ligase (SUCBZL), EC 6.2.1.26
   ATP + Coenzyme A + O-Succinylbenzoate => AMP + Diphosphate + O-Succinylbenzoyl-CoA  (cytosol)
   Genes: WP_036821069.1

86. Naphthoate synthase (NPHS), EC 4.1.3.36
   O-Succinylbenzoyl-CoA => Coenzyme A + 1,4-Dihydroxy-2-naphthoate  (cytosol)
   Genes: WP_036821072.1

87. D-alanine transaminase (ALATA_D2)
   D-Alanine + Pyridoxal 5'-phosphate => Pyridoxamine 5'-phosphate + Pyruvate  (cytosol)

88. Hypothetical enyme (HYPOE), EC 3.1.3.74
   H2O + Pyridoxamine 5'-phosphate => Phosphate + Pyridoxamine  (cytosol)
   Genes: WP_084103177.1

89. Pyridoxamine kinase (PYDAMK), EC 2.7.1.35
   ATP + Pyridoxamine => ADP + H+ + Pyridoxamine 5'-phosphate  (cytosol)

90. Pyridoxamine 5'-phosphate oxidase (PYAM5PO), EC 1.4.3.5
   H2O + O2 + Pyridoxamine 5'-phosphate => Hydrogen peroxide + Ammonium + Pyridoxal 5'-phosphate  (cytosol)
   Genes: WP_036821605.1

91. Iron-sulfur cluster damage (peroxide, spontaneous) (FESD1s)
   2 [4Fe-4S] iron-sulfur cluster + 2 H+ + Hydrogen peroxide => 2 [3Fe-4S] damaged iron-sulfur cluster + 2 Fe3+ + 2 H2O  (cytosol)
   Genes: none (spontaneous)

92. Iron-sulfur cluster repair (FESR)
   [3Fe-4S] damaged iron-sulfur cluster + Fe2+ => [4Fe-4S] iron-sulfur cluster  (cytosol)
   Genes: WP_036815453.1